Organism: Hondaea fermentalgiana. Proteins placed by automatic annotation (unreviewed entries).

Member: very-long-chain (3R)-3-hydroxyacyl-CoA dehydratase (EC 4.2.1.134). Genes: FCC1311_014351 (A0A2R5GN07)
  a very-long-chain (3R)-3-hydroxyacyl-CoA = a very-long-chain (2E)-enoyl-CoA + H2O [RHEA:45812]
Other members. Genes: FCC1311_085692 (A0A2R5GWM8)

Pathway: fatty acid biosynthesis (lipid metabolism) in Hondaea fermentalgiana.
